Pyruvate metabolism in Actinomadura oligospora ATCC 43269
Subsystem of EMBL GEMs Actinomadura oligospora ATCC 43269, a genome-scale metabolic model of Actinomadura oligospora ATCC 43269. It holds 11 reactions and 12 genes.
The model file names no subsystems; reactions are grouped by the subsystem or pathway that their identifiers have in BiGG, VMH, KEGG or MetaCyc, so a group may be only a fragment of its pathway.

reaction | equation | compartment | EC | gene rule | PMID
ACKr: Acetate kinase | Acetate + ATP <=> Acetyl phosphate + ADP | cytosol | 2.7.2.15 | WP_026410738.1 | -
ACS: Acetyl-CoA synthetase | Acetate + ATP + CoA => Acetyl-CoA + AMP + Diphosphate | cytosol | 6.2.1.1 | WP_026412275.1 or WP_026415730.1 | -
ACALD: Acetaldehyde dehydrogenase (acetylating) | Acetaldehyde + CoA + NAD+ <=> Acetyl-CoA + H+ + NADH | cytosol | 1.2.1.10 | WP_026415061.1 | -
ALR3: Aldose reductase (acetol) | Acetol + H+ + NADPH => (S)-Propane-1,2-diol + NADP+ | cytosol | - | - | -
LALDO: D-Lactaldehyde NAD+ oxidoreductase (glutathione-formylating) | Reduced glutathione + D-Lactaldehyde + NAD+ <=> H+ + (R)-S-Lactoylglutathione + NADH | cytosol | - | WP_026412071.1 or WP_026413755.1 | -
LDH_D: D-lactate dehydrogenase | D-Lactate + NAD+ <=> H+ + NADH + Pyruvate | cytosol | 1.1.1.28 | WP_084336738.1 | -
PYRDC: Pyruvate decarboxylase | H+ + Pyruvate => Acetaldehyde + CO2 | cytosol | 4.1.1.1 | WP_026413655.1 | -
ALCD2ir: Alcohol dehydrogenase  reverse rxn  acetaldehyde   ethanol | Acetaldehyde + H+ + NADH => Ethanol + NAD+ | cytosol | 1.1.1.71 | WP_026412217.1 or WP_026413622.1 | -
ALCD2x: Alcohol dehydrogenase (ethanol) | Ethanol + NAD+ <=> Acetaldehyde + H+ + NADH | cytosol | 1.1.1.71 | WP_026412071.1 or WP_026412217.1 or WP_026413622.1 or WP_026413755.1 | -
L_LACD: L LACD | L-Lactate + 2 Ferricytochrome c => Pyruvate + 2 Ferrocytochrome c C42H53FeN8O6S2 | cytosol | - | WP_026416878.1 | -
OAADC: Oxaloacetate decarboxylase | H+ + Oxaloacetate => CO2 + Pyruvate | cytosol | 4.1.1.3 | WP_026413695.1 | -